# Butanoate metabolism - Thermoplasmatales archaeon BRNA1
KEGG pathway tar00650
Organism: Thermoplasmatales archaeon BRNA1 (Prokaryotes > Archaea > Thermoplasmatota > unclassified Thermoplasmatales)
Projected from a reference pathway through KEGG orthologs, so not all of it need apply to this organism.
Only part of this genome's gene assignments is listed here.
Class: Metabolism > Carbohydrate metabolism

[Reactions]
Acetyl-CoA <=> Acetoacetyl-CoA. 2 Acetyl-CoA <=> CoA + Acetoacetyl-CoA (R00238, EC 2.3.1.9). Catalysed by acetyl-CoA C-acetyltransferase: TALC_00595, TALC_01574.
Pyruvate => (S)-2-Acetolactate. (S)-2-Acetolactate + CO2 <=> 2 Pyruvate (R00226, EC 2.2.1.6). Catalysed by acetolactate synthase I/II/III large subunit: TALC_01409; acetolactate synthase I/III small subunit: TALC_00065.
Pyruvate => Acetyl-CoA. 2 Reduced ferredoxin + Acetyl-CoA + CO2 + 2 H+ <=> 2 Oxidized ferredoxin + Pyruvate + CoA (R01196, EC 1.2.7.1, 1.2.7.11). Catalysed by pyruvate ferredoxin oxidoreductase alpha subunit: TALC_01166; pyruvate ferredoxin oxidoreductase beta subunit: TALC_01165; pyruvate ferredoxin oxidoreductase delta subunit: TALC_01167; pyruvate ferredoxin oxidoreductase gamma subunit: TALC_01168; 2-oxoglutarate/2-oxoacid ferredoxin oxidoreductase subunit alpha: TALC_00345; 2-oxoglutarate/2-oxoacid ferredoxin oxidoreductase subunit beta: TALC_00344.
